Glycerophospholipid metabolism - Gracilibacillus salinarum
KEGG pathway gsm00564
Organism: Gracilibacillus salinarum (Prokaryotes > Bacteria > Bacilli > Gracilibacillus)
Derived from the reference map by orthology, which does not show that the pathway is active here.
Class: Metabolism > Lipid metabolism

## Reactions
- Phosphatidate => CDP-diacylglycerol. CTP + Phosphatidate <=> Diphosphate + CDP-diacylglycerol (R01799, EC 2.7.7.41). Catalysed by phosphatidate cytidylyltransferase: MUN87_06070, MUN87_01495.
- 1,2-Diacyl-sn-glycerol => Phosphatidate. ATP + 1,2-Diacyl-sn-glycerol <=> ADP + Phosphatidate (R02240, EC 2.7.1.107). Catalysed by diacylglycerol kinase (ATP): MUN87_17380.
- sn-Glycero-3-phosphocholine => sn-Glycerol 3-phosphate + Choline. sn-Glycero-3-phosphocholine + H2O <=> Choline + sn-Glycerol 3-phosphate (R01030, EC 3.1.4.46). Catalysed by glycerophosphoryl diester phosphodiesterase: MUN87_15405, MUN87_03275.
- sn-Glycerol 3-phosphate <=> Glycerone phosphate. sn-Glycerol 3-phosphate + NAD+ <=> Glycerone phosphate + NADH + H+ (R00842, EC 1.1.1.94). Catalysed by glycerol-3-phosphate dehydrogenase (NAD(P)+): MUN87_02985.
- 1-Acyl-sn-glycerol 3-phosphate => Phosphatidate. Phosphatidate + CoA <=> 1-Acyl-sn-glycerol 3-phosphate + Acyl-CoA (R02241, EC 2.3.1.51). Catalysed by 1-acyl-sn-glycerol-3-phosphate acyltransferase: MUN87_03015.
- sn-Glycerol 1-phosphate => Heptaprenylglyceryl phosphate. sn-Glycerol 1-phosphate + all-trans-Heptaprenyl diphosphate <=> Heptaprenylglyceryl phosphate + Diphosphate (R12699, EC 2.5.1.-). Catalysed by heptaprenylglyceryl phosphate synthase: MUN87_17340.
- Heptaprenylglycerol => Diacetylheptaprenylglycerol. Heptaprenylglycerol + 2 Acetyl-CoA <=> Diacetylheptaprenylglycerol + 2 CoA (R12701, EC 2.3.1.-). Catalysed by heptaprenylglycerol acetyltransferase: MUN87_21645.
- sn-Glycerol 3-phosphate <=> Glycerone phosphate. sn-Glycerol 3-phosphate + NADP+ <=> Glycerone phosphate + NADPH + H+ (R00844, EC 1.1.1.94). Catalysed by glycerol-3-phosphate dehydrogenase (NAD(P)+): MUN87_02985.
- sn-Glycerol 3-phosphate <=> Glycerone phosphate. sn-Glycerol 3-phosphate + FAD <=> Glycerone phosphate + FADH2 (R00848, EC 1.1.5.3). Catalysed by glycerol-3-phosphate dehydrogenase: MUN87_20900.
- sn-Glycerol 3-phosphate => 1-Acyl-sn-glycerol 3-phosphate. Acyl phosphate + sn-Glycerol 3-phosphate <=> 1-Acyl-sn-glycerol 3-phosphate + Orthophosphate (R12241, EC 2.3.1.275). Catalysed by acyl phosphate:glycerol-3-phosphate acyltransferase: plsY (MUN87_02125).
- sn-Glycero-3-phosphoethanolamine => Ethanolamine + sn-Glycerol 3-phosphate. sn-Glycero-3-phosphoethanolamine + H2O <=> Ethanolamine + sn-Glycerol 3-phosphate (R01470, EC 3.1.4.46). Catalysed by glycerophosphoryl diester phosphodiesterase: MUN87_15405, MUN87_03275.
- CDP-diacylglycerol => Phosphatidylglycerophosphate. CDP-diacylglycerol + sn-Glycerol 3-phosphate <=> CMP + Phosphatidylglycerophosphate (R01801, EC 2.7.8.5). Catalysed by CDP-diacylglycerol---glycerol-3-phosphate 3-phosphatidyltransferase: pgsA (MUN87_01655).
- Phosphatidylglycerol => Cardiolipin. 2 Phosphatidylglycerol <=> Cardiolipin + Glycerol (R07390, EC 2.7.8.-). Catalysed by cardiolipin synthase A/B: MUN87_09560, cls (MUN87_09785), cls (MUN87_21880).
